Ubiquinone biosynthesis in Trinickia soli

Class: Cofactor biosynthesis. Proteins placed by automatic annotation (unreviewed entries).

Member: chorismate lyase (EC 4.1.3.40). Genes: ubiC (C0Z19_16265, A0A2N7W0A0)
  chorismate = 4-hydroxybenzoate + pyruvate [RHEA:16505]
Member: 4-hydroxybenzoate polyprenyltransferase (EC 2.5.1.39). Genes: ubiA (C0Z19_08920, A0A2N7W8W8)
  all-trans-octaprenyl diphosphate + 4-hydroxybenzoate = 4-hydroxy-3-(all-trans-octaprenyl)benzoate + diphosphate [RHEA:27782]
Member: 2-methoxy-6-polyprenyl-1,4-benzoquinol methylase (EC 2.1.1.201); demethylmenaquinone methyltransferase (EC 2.1.1.163). Genes: ubiE (C0Z19_07030, A0A2N7WBD8)
  a 2-methoxy-6-(all-trans-polyprenyl)benzene-1,4-diol + S-adenosyl-L-methionine = a 5-methoxy-2-methyl-3-(all-trans-polyprenyl)benzene-1,4-diol + S-adenosyl-L-homocysteine + H(+) [RHEA:28286]
  a 2-demethylmenaquinol + S-adenosyl-L-methionine = a menaquinol + S-adenosyl-L-homocysteine + H(+) [RHEA:42640]
Member: 4-hydroxy-3-polyprenylbenzoate decarboxylase (EC 4.1.1.98). Genes: ubiD (C0Z19_04780, A0A2N7WCE1)
  a 4-hydroxy-3-(all-trans-polyprenyl)benzoate + H(+) = a 2-(all-trans-polyprenyl)phenol + CO2 [RHEA:41680]
Member: 3-demethylubiquinol 3-O-methyltransferase (EC 2.1.1.64); 2-polyprenyl-6-hydroxyphenol methylase (EC 2.1.1.222). Genes: ubiG (C0Z19_12780, A0A2N7W5J9)
  a 3-demethylubiquinol + S-adenosyl-L-methionine = a ubiquinol + S-adenosyl-L-homocysteine + H(+) [RHEA:44380]
  a 3-(all-trans-polyprenyl)benzene-1,2-diol + S-adenosyl-L-methionine = a 2-methoxy-6-(all-trans-polyprenyl)phenol + S-adenosyl-L-homocysteine + H(+) [RHEA:31411]
Member: 3-demethoxyubiquinol 3-hydroxylase (EC 1.14.99.60). Genes: coq7 (C0Z19_09735, A0A2N7W8W6)
  a 5-methoxy-2-methyl-3-(all-trans-polyprenyl)benzene-1,4-diol + AH2 + O2 = a 3-demethylubiquinol + A + H2O [RHEA:50908]
Other members. Genes: C0Z19_26445 (A0A2N7VG39), ubiK (C0Z19_10755, A0A2N7W7M9), ubiJ (C0Z19_07020, A0A2N7WB87), ubiB (C0Z19_07015, A0A2N7WB91)
